# Pcgf6
Organism: Rattus norvegicus (translated from human by orthology)
Identifier: A0A8I5XW83

Regulation collected from pathway and interaction resources:
- Cdk7 acts on Pcgf6 [HPRD, HPRD-phos, Kinexus, PhosphoPoint, PhosphoSite, SIGNOR, iPTMnet; PMID 12167161]
- Binding partners, no direction known: A0A8I5ZMG5 [HINT, IntAct; PMID 21282530, 33961781]; Cbx7 [HINT, IntAct; PMID 21282530, 33961781]; E2f6 [HPRD, SPIKE; PMID 11171983, 16189514]; Ring1 [HINT, HuRI, IntAct, Lit-BM-17; PMID 12167161, 33961781, 22493164, 22325352, 27705803]; Rnf2 [HINT, HPRD, InnateDB, IntAct, Lit-BM-17; PMID 12167161, 21596310, 26151332, 26496610, 33961781, 12183370, 24457600, 22493164, 22325352, 27705803]